Organism: Nicator chloris. Proteins placed by automatic annotation (unreviewed entries).

Member: prostaglandin-E synthase (EC 5.3.99.3). Genes: Ptges2 (NICCHL_R08566, A0A852HVI2)
  prostaglandin H2 = prostaglandin E2 [RHEA:12893]
  prostaglandin H2 = (12S)-hydroxy-(5Z,8E,10E)-heptadecatrienoate + malonaldehyde [RHEA:48644]
Member. Genes: Ptgs1 (NICCHL_R07438, A0A852HGB5)
  (9Z,12Z)-octadecadienoate + AH2 + O2 = (9S)-hydroxy-(10E,12Z)-octadecadienoate + A + H2O [RHEA:75459]
  (9Z,12Z)-octadecadienoate + AH2 + O2 = (9R)-hydroxy-(10E,12Z)-octadecadienoate + A + H2O [RHEA:75447]
  (9Z,12Z)-octadecadienoate + AH2 + O2 = (13S)-hydroxy-(9Z,11E)-octadecadienoate + A + H2O [RHEA:75451]
  (9Z,12Z)-octadecadienoate + AH2 + O2 = (13R)-hydroxy-(9Z,11E)-octadecadienoate + A + H2O [RHEA:75455]

Pathway: prostaglandin biosynthesis (lipid metabolism) in Nicator chloris.
